FoF1-type ATP synthase in Gordonia KTR9

Genome GCF_000143885.2 (Actinomycetota); 8 of 12 orthologous groups present.

- AtpA, FoF1-type ATP synthase, alpha subunit (COG0056; EC 7.1.2.2): KTR9_RS10395 (WP_010842983.1, 542 aa)
- AtpD, FoF1-type ATP synthase, beta subunit (COG0055; EC 7.1.2.2): KTR9_RS10405 (WP_010842985.1, 482 aa)
- AtpG, FoF1-type ATP synthase, gamma subunit (COG0224; EC 7.1.2.2): KTR9_RS10400 (WP_014926348.1, 307 aa)
- AtpH, FoF1-type ATP synthase, delta subunit (COG0712; EC 7.1.2.2): KTR9_RS10390 (WP_010842982.1, 474 aa)
- AtpC, FoF1-type ATP synthase, epsilon subunit (COG0355; EC 7.1.2.2): KTR9_RS10410 (WP_004021258.1, 126 aa)
- AtpB, FoF1-type ATP synthase, membrane subunit a (COG0356; EC 7.1.2.2): KTR9_RS10375 (WP_014926346.1, 249 aa)
- AtpF, FoF1-type ATP synthase, membrane subunit b or b' (COG0711; EC 7.1.2.2): KTR9_RS10385 (WP_014926347.1, 162 aa), KTR9_RS10390 (WP_010842982.1, 474 aa)
- AtpE, FoF1-type ATP synthase, membrane subunit c/Archaeal/vacuolar-type H+-ATPase, subunit K (COG0636; EC 7.1.2.2): KTR9_RS10380 (WP_004021252.1, 83 aa)
Not found in this genome: AtpI (COG3312), AtpZ (COG5336), Atp1 (COG5756), AtpR (COG5757)
